Menaquinone biosynthesis in Tropicimonas sediminicola

Class: Quinol/quinone metabolism. Proteins placed by automatic annotation (unreviewed entries).

Sub-pathway: menaquinol from 1,4-dihydroxy-2-naphthoate
Step 2 of 2: demethylmenaquinone methyltransferase (EC 2.1.1.163); 2-methoxy-6-polyprenyl-1,4-benzoquinol methylase (EC 2.1.1.201). Genes: ubiE (SAMN05421757_105192, A0A239JBZ3)
  a 2-demethylmenaquinol + S-adenosyl-L-methionine = a menaquinol + S-adenosyl-L-homocysteine + H(+) [RHEA:42640]
  a 2-methoxy-6-(all-trans-polyprenyl)benzene-1,4-diol + S-adenosyl-L-methionine = a 5-methoxy-2-methyl-3-(all-trans-polyprenyl)benzene-1,4-diol + S-adenosyl-L-homocysteine + H(+) [RHEA:28286]
